A KEGG organism pathway
Organism: Bombilactobacillus thymidiniphilus (Prokaryotes > Bacteria > Bacilli > Bombilactobacillus)
Genes are placed on KEGG's reference pathway by orthology. The organism may not use every step.

Reaction sequence 1
1) Acetyl-CoA <=> Acetyl phosphate. Acetyl-CoA + Orthophosphate <=> CoA + Acetyl phosphate (R00230, EC 2.3.1.8). Catalysed by phosphate acetyltransferase: pta (MOO47_01020).
2) Acetyl phosphate <=> Acetate. ATP + Acetate <=> ADP + Acetyl phosphate (R00315, EC 2.7.2.1). Catalysed by acetate kinase: MOO47_00935, MOO47_04095.

Further reactions
* Acetyl-CoA => Malonyl-CoA. ATP + Acetyl-CoA + HCO3- <=> ADP + Orthophosphate + Malonyl-CoA (R00742, EC 6.4.1.2). Catalysed by acetyl-CoA carboxylase, biotin carboxylase subunit: MOO47_03485; acetyl-CoA carboxylase carboxyl transferase subunit alpha: MOO47_03475; acetyl-CoA carboxylase carboxyl transferase subunit beta: MOO47_03480; acetyl-CoA carboxylase biotin carboxyl carrier protein: accB (MOO47_03495).
* Acetoacetyl-CoA => Acetyl-CoA. 2 Acetyl-CoA <=> CoA + Acetoacetyl-CoA (R00238, EC 2.3.1.9). Catalysed by acetyl-CoA C-acetyltransferase: MOO47_05625.
* Formate + Tetrahydrofolate => 10-Formyltetrahydrofolate. Tetrahydrofolate + Formate + ATP <=> ADP + Orthophosphate + 10-Formyltetrahydrofolate (R00943, EC 6.3.4.3). Catalysed by formate--tetrahydrofolate ligase: MOO47_07355.
* 10-Formyltetrahydrofolate => 5,10-Methenyltetrahydrofolate. 5,10-Methenyltetrahydrofolate + H2O <=> 10-Formyltetrahydrofolate + H+ (R01655, EC 3.5.4.9). Catalysed by methylenetetrahydrofolate dehydrogenase (NADP+) / methenyltetrahydrofolate cyclohydrolase: MOO47_06660.
* 5,10-Methenyltetrahydrofolate => 5,10-Methylenetetrahydrofolate. 5,10-Methylenetetrahydrofolate + NADP+ <=> 5,10-Methenyltetrahydrofolate + NADPH (R01220, EC 1.5.1.5). Catalysed by methylenetetrahydrofolate dehydrogenase (NADP+) / methenyltetrahydrofolate cyclohydrolase: MOO47_06660.

The pathway described above: Carbon fixation pathways in prokaryotes - Bombilactobacillus thymidiniphilus
KEGG pathway bog00720
Class: Metabolism > Energy metabolism

Carbon fixation is an important pathway for autotrophs living in various environments. Plants and cyanobacteria fix CO2 as organic compounds using solar energy mainly by the reductive pentose phosphate cycle (also called Calvin cycle, Calvin-Benson cycle, or Calvin-Benson-Bassham cycle). There are, at least, five additional carbon fixation pathways known to exist in autotrophic bacteria and archaea, which differ in reducing compounds, energy source, and oxygen sensitivity of enzymes. (i) The reductive citric acid cycle (Arnon-Buchanan cycle) is found in microaerophiles and anaerobes, such as green sulfur bacteria. In one complete turn of this cycle, four molecules of CO2 are fixed by the enzymes that are sensitive to oxygen, resulting in the production of one molecule of oxaloacetate, which is itself an intermediate of the cycle. (ii) The reductive acetyl-CoA pathway (Wood-Ljungdahl pathway) is found in strictly anaerobic bacteria and archaea (Proteobacteria, Planctomycetes, Spirochaetes, and Euryarchaeota), some of which are methane-forming. A bifunctional enzyme, carbon monoxide dehydrogenase/acetyl-CoA synthase, catalyzes the reactions from CO2 to CO and from CO2 to a methyl group, and then to generate acetyl-CoA. (iii) The 3-hydroxypropionate bicycle is found in some green non-sulphur bacteria of the family Chloroflexaceae. In one complete turn of this bicycle, three molecules of bicarbonate are converted into one molecule of pyruvate. In addition, this bicycle provides the secondary benefit of useful intermediates for biosynthesis: acetyl-CoA, glyoxylate, and succinyl-CoA. (iv) The hydroxypropionate-hydroxybutyrate cycle is found in aerobic Crenarchaeota, Acidianus, Metallosphaera, and Sulfolobales. Some of the intermediates and the carboxylation reactions are the same as in the 3-hydroxypropionate bicycle. One complete turn of this cycle generates two molecules of acetyl-CoA, one of which is reutilized in the the cycle and the other is removed for cell material biosynthesis. (v) The dicarboxylate-hydroxybutyrate cycle was named after its intermediates: succinate (a kind of dicarboxylate) and hydroxybutyrate. This cycle has been found only in Ignicoccus hospitals, a strictly anaerobic hyperthermophilic archaea. Recent genome study suggests that this cycle may exist in Desulfurococcales (to which Ignicoccus belongs) and Thermoproteales (a taxon close to the origin of archaea). The first half of the cycle, from acetyl-CoA to succinate-CoA, corresponds to the reductive citric acid cycle and the latter half of the cycle, from succinate-CoA to two molecules of acetyl-CoA, corresponds to the hydroxypropionate-hydroxybutyrate cycle.

Modules complete in this genome
* Phosphate acetyltransferase-acetate kinase pathway, acetyl-CoA => acetate (M00579)
